One subsystem of 2016519.3 (emmamglass/ProbioticsAndWomensHealth), a genome-scale metabolic model of Francisella opportunistica: 15 reactions and 15 genes.
The model file names no subsystems; reactions are grouped by the subsystem or pathway that their identifiers have in BiGG, VMH, KEGG or MetaCyc, so a group may be only a fragment of its pathway.
The model names genes by KEGG entries, such as dao:Desac_2864. These are probably homologs, not this organism's own genes.

1. Udp-4-Deoxy-4-Formamido-L-Arabinose:Undecaprenyl-Phosphate 4-Deoxy-4-Formamido-L-Arabinosyltransferase, EC 2.4.2.-, 2.7.8.30
   Undecaprenylphosphate + UDP-L-Ara4FN + H+ <-> Undecaprenyl phosphate alpha-L-Ara4FN + UDP  (cytosol)
   Genes: dao:Desac_2864 or dbr:Deba_2097 or splb:SFPGR_28630

2. chitobiose N-acetylglucosaminohydrolase, EC 3.2.1.52
   Chitobiose + H2O <-> 2 N-Acetyl-beta-D-glucosamine  (cytosol)
   Genes: pth:PTH_2281 or foo:CGC45_04225

3. UDP-N-acetylmuramate:NADP+ oxidoreductase, EC 1.1.1.158, 1.3.1.98
   UDP-MurNAc + NADP <-> NADPH + H+ + UDP-N-acetylglucosamine enolpyruvate  (cytosol)
   Genes: frm:BBG19_1346

4. UDP-N-acetylmuramate:NADP+ oxidoreductase, EC 1.1.1.158, 1.3.1.98
   UDP-MurNAc + NAD <-> NADH + H+ + UDP-N-acetylglucosamine enolpyruvate  (cytosol)
   Genes: frm:BBG19_1346

5. N-Acetylmuramate 6-Phosphate Hydro-Lyase (N-Acetyl-D-Glucosamine 6-Phosphate Forming), EC 4.2.1.126
   2-acetamido-3-O-[(1R)-1-carboxylatoethyl]-2-deoxy-6-O-phosphonato-beta-D-glucopyranose + H2O <-> N-Acetyl-D-glucosamine 6-phosphate + D-Lactate  (cytosol)
   Genes: frm:BBG19_0278

6. N-Acetyl-D-glucosamine-6-phosphate amidohydrolase, EC 3.5.1.25
   H2O + N-Acetyl-D-glucosamine 6-phosphate <-> Acetate + D-Glucosamine phosphate  (cytosol)
   Genes: frm:BBG19_1097

7. Phosphoglucosamine Mutase, EC 5.4.2.10
   D-Glucosamine phosphate <-> D-Glucosamine1-phosphate  (cytosol)
   Genes: frm:BBG19_1593

8. Glucosamine-1-Phosphate N-Acetyltransferase, EC 2.3.1.157
   Acetyl-CoA + D-Glucosamine1-phosphate -> CoA + H+ + N-Acetyl-D-glucosamine1-phosphate  (cytosol)
   Genes: frm:BBG19_1314

9. Udp-N-Acetylglucosamine Diphosphorylase, EC 2.7.7.23
   UTP + N-Acetyl-D-glucosamine1-phosphate <-> PPi + UDP-N-acetylglucosamine  (cytosol)
   Genes: frm:BBG19_1314

10. Phosphoenolpyruvate:Udp-N-Acetyl-D-Glucosamine 1-Carboxyvinyl-Transferase, EC 2.5.1.7
   UDP-N-acetylglucosamine + Phosphoenolpyruvate -> UDP-N-acetylglucosamine enolpyruvate + Phosphate  (cytosol)
   Genes: frm:BBG19_1347

11. Udp-N-Acetylglucosamine Hydro-Lyase (Inverting; Udp-2-Acetamido-2,6-Dideoxy-Beta-L-Arabino-Hexos-4-Ulose-Forming), EC 4.2.1.115
   UDP-N-acetylglucosamine -> UDP-2-acetamido-2,6-dideoxy-beta-L-arabino-4-hexulose + H2O  (cytosol)
   Genes: gah:GAH_01467

12. UDP-N-acetyl-D-glucosamine 4-epimerase, EC 5.1.3.2, 5.1.3.7
   UDP-N-acetylglucosamine <-> UDP-N-acetyl-D-galactosamine  (cytosol)
   Genes: frm:BBG19_0358

13. rxn04703, EC 1.1.1.-
   H2O + 2 NAD + UDP-N-acetyl-D-galactosamine <-> UDP-N-acetyl-D-galactosaminuronic acid + 2 NADH + 3 H+  (cytosol)
   Genes: frm:BBG19_0356

14. CDP-4-dehydro-3,6-dideoxy-D-glucose:NAD+ 3-oxydoreductase, EC 1.17.1.1
   CDP-4-dehydro-3,6-dideoxy-D-glucose + H2O + NAD <-> CDP-4-dehydro-6-deoxy-D-glucose + NADH + H+  (cytosol)
   Genes: atx:GCD22_00340

15. CDP-4-dehydro-3,6-dideoxy-D-glucose:NADP+ 3-oxydoreductase, EC 1.17.1.1
   H2O + NADP + CDP-4-dehydro-3,6-dideoxy-D-glucose <-> NADPH + H+ + CDP-4-dehydro-6-deoxy-D-glucose  (cytosol)
   Genes: atx:GCD22_00340

Genes: frm:BBG19_1347, dao:Desac_2864, dbr:Deba_2097, splb:SFPGR_28630, frm:BBG19_1593, pth:PTH_2281, foo:CGC45_04225, frm:BBG19_1314, gah:GAH_01467, frm:BBG19_1346, frm:BBG19_0278, frm:BBG19_0356, frm:BBG19_1097, frm:BBG19_0358, atx:GCD22_00340

Subsystem: Amino sugar and nucleotide sugar metabolism